Protein biosynthesis > aminoacyl-tRNA synthetase activities > glutamate-tRNA ligase
Erigeron canadensis, MapMan bin assignment (PLAZA 5.0)

Identifier: 17.2.7
Parent bin: Protein biosynthesis > aminoacyl-tRNA synthetase activities

Genes assigned to this bin (2):
- ECA233G3220
- ECA248G0367
